Pathway: Propanoate metabolism - Brachyspira pilosicoli WesB
KEGG pathway bpw00640
Organism: Brachyspira pilosicoli WesB (Prokaryotes > Bacteria > Spirochaetota > Brachyspira)
Projected from a reference pathway through KEGG orthologs, so not all of it need apply to this organism.
Class: Metabolism > Carbohydrate metabolism

Reactions:
* Propanoyl-CoA <=> Propenoyl-CoA. Electron-transferring flavoprotein + Propanoyl-CoA <=> Reduced electron-transferring flavoprotein + Propenoyl-CoA (R04432, EC 1.3.8.1). Catalysed by butyryl-CoA dehydrogenase: WESB_2382.
* Propanoyl-CoA => 2-Oxobutanoate. 2 Oxidized ferredoxin + 2-Oxobutanoate + CoA <=> 2 Reduced ferredoxin + Propanoyl-CoA + CO2 + 2 H+ (R01199, EC 1.2.7.1). Catalysed by pyruvate ferredoxin oxidoreductase alpha subunit: WESB_2259; pyruvate ferredoxin oxidoreductase gamma subunit: WESB_2260.
* Propanoyl phosphate <=> Propanoyl-CoA. Propanoyl-CoA + Orthophosphate <=> Propanoyl phosphate + CoA (R00921, EC 2.3.1.8). Catalysed by phosphate acetyltransferase: WESB_1611.
* Propanoate <=> Propanoyl phosphate. ATP + Propanoate <=> ADP + Propanoyl phosphate (R01353, EC 2.7.2.1). Catalysed by acetate kinase: acka (WESB_1508).
* 2-Hydroxybutanoic acid <=> 2-Oxobutanoate. 2-Hydroxybutanoic acid + NAD+ <=> 2-Oxobutanoate + NADH + H+ (R01000, EC 1.1.1.27). Catalysed by L-lactate dehydrogenase: WESB_1215.
* Propane-1,2-diol <=> (S)-Lactaldehyde. Propane-1,2-diol + NAD+ <=> (S)-Lactaldehyde + NADH + H+ (R02257, EC 1.1.1.77). Catalysed by lactaldehyde reductase: WESB_1300.
